Aminosugar metabolism in Campylobacter coli YH501
Subsystem of AGORA2 Campylobacter coli YH501, a genome-scale metabolic model of Campylobacter coli YH501, version 2.01. It holds 8 reactions and 10 genes.

reaction | equation | compartment | EC | gene rule | PMID
CMPSAS: CMP Sialic Acid Synthase | N-acetylneuraminate + CTP -> CMP-N-acetyl-beta-neuraminate(2-) + Diphosphate | cytosol | 2.7.7.43 | Campylobacter_coli_YH501__.RAST.CDS.347 | -
GF6PTA: Glutamine-Fructose-6-Phosphate Transaminase | D-Fructose 6-phosphate + L-glutamine -> D-Glucosamine 6-phosphate + L-glutamate | cytosol | 2.6.1.16 | Campylobacter_coli_YH501__.RAST.CDS.398 | -
UAGDP: UDP-N-Acetylglucosamine Diphosphorylase | N-Acetyl-D-glucosamine 1-phosphate + H+ + UTP -> Diphosphate + UDP-N-acetyl-alpha-D-glucosamine(2-) | cytosol | 2.7.7.23 | Campylobacter_coli_YH501__.RAST.CDS.980 and Campylobacter_coli_YH501__.RAST.CDS.980 | -
UAG2E: UDP-N-acetylglucosamine 2-epimerase | UDP-N-acetyl-alpha-D-glucosamine(2-) <-> UDP-N-acetyl-D-mannosamine | cytosol | 5.1.3.14 | Campylobacter_coli_YH501__.RAST.CDS.441 | -
UAG2EMA: UDP-N-acetyl-D-glucosamine 2-epimerase (Hydrolysis) | H2O + UDP-N-acetyl-alpha-D-glucosamine(2-) <-> N-acetyl-D-mannosamine + H+ + UDP | cytosol | 3.2.1.183, 5.1.3.14, 5.1.3.7 | Campylobacter_coli_YH501__.RAST.CDS.441 | -
UAG4E: UDP-N-Acetylglucosamine 4-Epimerase | UDP-N-acetyl-alpha-D-glucosamine(2-) <-> UDP-N-acetyl-D-galactosamine(2-) | cytosol | 5.1.3.7 | Campylobacter_coli_YH501__.RAST.CDS.665 or Campylobacter_coli_YH501__.RAST.CDS.449 or Campylobacter_coli_YH501__.RAST.CDS.656 | -
UAGAAT: UDP-N-acetylglucosamine acyltransferase | (R)-3-Hydroxytetradecanoyl-[acyl-carrier protein] + UDP-N-acetyl-alpha-D-glucosamine(2-) <-> acyl carrier protein + UDP-3-O-(3-hydroxytetradecanoyl)-N-acetylglucosamine | cytosol | 2.3.1.129 | Campylobacter_coli_YH501__.RAST.CDS.1503 | -
UAGCVT_r: UDP-N-acetylglucosamine 1-carboxyvinyltransferase (EC 2.5.1.7) | Phosphoenolpyruvate + UDP-N-acetyl-alpha-D-glucosamine(2-) <-> phosphate + UDP-N-acetyl-3-O-(1-carboxyvinyl)-D-glucosamine | cytosol | 2.5.1.7 | Campylobacter_coli_YH501__.RAST.CDS.885 or Campylobacter_coli_YH501__.RAST.CDS.886 | -

Genes: Campylobacter_coli_YH501__.RAST.CDS.347, Campylobacter_coli_YH501__.RAST.CDS.398, Campylobacter_coli_YH501__.RAST.CDS.441, Campylobacter_coli_YH501__.RAST.CDS.665, Campylobacter_coli_YH501__.RAST.CDS.449, Campylobacter_coli_YH501__.RAST.CDS.656, Campylobacter_coli_YH501__.RAST.CDS.1503, Campylobacter_coli_YH501__.RAST.CDS.885, Campylobacter_coli_YH501__.RAST.CDS.886, Campylobacter_coli_YH501__.RAST.CDS.980